L-proline degradation into L-glutamate in Streptomyces dioscori

Class: Amino-acid degradation. Proteins placed by automatic annotation (unreviewed entries).

Sub-pathway: L-glutamate from L-proline
Step 1 of 2: proline dehydrogenase (EC 1.5.5.2). Genes: C6Y14_40670 (A0A2P8PUU5)
  L-proline + a quinone = (S)-1-pyrroline-5-carboxylate + a quinol + H(+) [RHEA:23784]
Step 2 of 2: L-glutamate gamma-semialdehyde dehydrogenase (EC 1.2.1.88). Genes: pruA (C6Y14_40665, A0A2P8PUV2)
  L-glutamate 5-semialdehyde + NAD(+) + H2O = L-glutamate + NADH + 2 H(+) [RHEA:30235]
